Organism: Planctomyces SH-PL14, genome GCF_001610835.1 (Planctomycetota); 14 of 15 orthologous groups of one pathway present.

- NuoB, NADH:ubiquinone oxidoreductase 20 kD subunit (chain B) or related Fe-S oxidoreductase (COG0377; EC 7.1.1.2): VT03_RS24375 (WP_075095416.1, 204 aa), VT03_RS26020 (WP_075095707.1, 183 aa)
- NuoD, NADH:ubiquinone oxidoreductase 49 kD subunit (chain D) (COG0649; EC 7.1.1.2): VT03_RS00120 (WP_075091098.1, 406 aa), VT03_RS05460 (WP_075092053.1, 413 aa)
- NuoK, NADH:ubiquinone oxidoreductase subunit 11 or 4L (chain K) (COG0713; EC 7.1.1.2): VT03_RS06680 (WP_075092276.1, 149 aa), VT03_RS27380 (WP_075095948.1, 103 aa)
- NuoA, NADH:ubiquinone oxidoreductase subunit 3 (chain A) (COG0838; EC 7.1.1.2): VT03_RS05470 (WP_075092055.1, 196 aa), VT03_RS24380 (WP_075095417.1, 124 aa)
- NuoJ, NADH:ubiquinone oxidoreductase subunit 6 (chain J) (COG0839; EC 7.1.1.2): VT03_RS06685 (WP_075092277.1, 255 aa), VT03_RS27375 (WP_082846574.1, 203 aa)
- NuoC, NADH:ubiquinone oxidoreductase 27 kD subunit (chain C) (COG0852; EC 7.1.1.2): VT03_RS05465 (WP_075092054.1, 176 aa), VT03_RS24370 (WP_075095415.1, 161 aa)
- NuoH, NADH:ubiquinone oxidoreductase subunit 1 (chain H) (COG1005; EC 7.1.1.2): VT03_RS06695 (WP_075092279.1, 398 aa), VT03_RS27370 (WP_082846829.1, 427 aa)
- NuoN, NADH:ubiquinone oxidoreductase subunit 2 (chain N) (COG1007; EC 7.1.1.2): VT03_RS06665 (WP_075092273.1, 515 aa), VT03_RS27395 (WP_075095950.1, 559 aa)
- NuoM, NADH:ubiquinone oxidoreductase subunit 4 (chain M) (COG1008; EC 7.1.1.2): VT03_RS06670 (WP_075092274.1, 544 aa), VT03_RS27390 (WP_075095949.1, 533 aa), VT03_RS32205 (WP_075096801.1, 481 aa)
- NuoL, Membrane H+-translocase/NADH:ubiquinone oxidoreductase subunit 5 (chain L)/Multisubunit Na+/H+ antiporter, MnhA subunit (COG1009; EC 7.1.1.2): VT03_RS06675 (WP_075092275.1, 663 aa), VT03_RS27385 (WP_082846575.1, 831 aa), VT03_RS32200 (WP_075096800.1, 460 aa)
- NuoG, NADH dehydrogenase/NADH:ubiquinone oxidoreductase 75 kD subunit (chain G) (COG1034; EC 7.1.1.2): VT03_RS06700 (WP_075092280.1, 545 aa)
- NuoI, Formate hydrogenlyase subunit 6/NADH:ubiquinone oxidoreductase 23 kD subunit (chain I) (COG1143; EC 7.1.1.2): VT03_RS02835 (WP_075091587.1, 205 aa), VT03_RS05480 (WP_075092057.1, 187 aa), VT03_RS06690 (WP_075092278.1, 233 aa)
- NuoF, NADH:ubiquinone oxidoreductase, NADH-binding 51 kD subunit (chain F) (COG1894; EC 7.1.1.2): VT03_RS00100 (WP_075091094.1, 442 aa)
- NuoE, NADH:ubiquinone oxidoreductase 24 kD subunit (chain E) (COG1905; EC 7.1.1.2): VT03_RS00115 (WP_075091097.1, 158 aa)
Not found in this genome: NDUFA12 (COG3761)

Pathway or system: NADH dehydrogenase.
